MapMan bin: External stimuli response > light
Species: Solanum lycopersicum
Database: MapMan bin assignment (MapMan store resource 539)
Identifier: 26.1
Parent bin: External stimuli response
Child terms with annotated genes: External stimuli response > light > red/far red light (26); External stimuli response > light > UV-A/blue light (40); External stimuli response > light > UV-B light (2)

External stimuli response > light > red/far red light (26):
LOC104644443, LOC101249698, COP1, Solyc11g005240, LOC101265998, LOC101245513, Solyc12g036263, LOC101260141, Solyc09g075080, LOC101258392, LOC101256896, Solyc09g063010, PHYB1, LOC101262760, PHYB2, LOC101267355, PHYE, PHYF, LOC101263834, LOC101252303, LOC101250947, phyA, Solyc06g005930, LOC101249027, LOC101260783,
Solyc11g005180

External stimuli response > light > UV-A/blue light (40):
- bHLH1 (basic helix-loop-helix)
- CRY1a (cryptochrome 1)
- Cry1b (cryptochrome 1b)
- CRY2 (cryptochrome 2)
- Cry3 (cryptochrome DASH, chloroplastic/mitochondrial-like)
- LLP (LOV/LOV protein)
- LOC101248211 (basic helix-loop-helix protein 80-like)
- LOC101248972 (transcription factor BHLH094)
- LOC101251469 (transcription factor bHLH74)
- LOC101252363 (transcription factor BEE 2)
- LOC101252729 (transcription factor bHLH63)
- LOC101252996 (protein PHYTOCHROME KINASE SUBSTRATE 3)
- LOC101254201 (transcription factor bHLH49)
- LOC101255122 (protein TWIN LOV 1-like)
- LOC101255788 (protein GIGANTEA)
- LOC101257162 (transcription factor BHLH089-like)
- LOC101257639 (transcription factor BEE 1-like)
- LOC101258346 (protein GIGANTEA-like)
- LOC101258849 (transcription factor bHLH75)
- LOC101258908 (transcription factor bHLH48)
- LOC101259171 (root phototropism protein 2)
- LOC101261258 (transcription factor bHLH49-like)
- LOC101262401 (transcription factor bHLH78-like)
- LOC101263562 (protein PHYTOCHROME KINASE SUBSTRATE 4)
- LOC101263721 (basic helix-loop-helix (bHLH) DNA-binding superfamily protein)
- LOC101264052 (uncharacterized LOC101264052)
- LOC101264929 (protein PHYTOCHROME KINASE SUBSTRATE 1)
- LOC101266900 (transcription factor HBI1)
- LOC101267506 (protein PHYTOCHROME KINASE SUBSTRATE 3)
- LOC101268319 (transcription factor bHLH62)
- PHOT1 (phototropin-1)
- PHOT2 (phototropin-2)
- Solyc01g005300
- Solyc03g119390
- Solyc04g005220
- Solyc06g053730
- Solyc07g017750
- Solyc09g057710
- Solyc11g068380
- Solyc11g068390

External stimuli response > light > UV-B light (2):
HY5, Solyc11g005190
